Lipoprotein biosynthesis (signal peptide cleavage) in Holospora undulata HU1

Class: Protein modification. Proteins placed by automatic annotation (unreviewed entries).

Other members. Genes: lspA (K737_300584, A0A061JIP9)
